Thiamine diphosphate biosynthesis in Maritalea mobilis

Class: Cofactor biosynthesis. Proteins placed by automatic annotation (unreviewed entries).

Sub-pathway: thiamine phosphate from 4-amino-2-methyl-5-diphosphomethylpyrimidine and 4-methyl-5-(2-phosphoethyl)-thiazole
Step 1 of 1: thiamine phosphate synthase (EC 2.5.1.3). Genes: ATL17_1153 (A0A4R6VWD5)
  4-methyl-5-(2-phosphooxyethyl)-thiazole + 4-amino-2-methyl-5-(diphosphooxymethyl)pyrimidine + H(+) = thiamine phosphate + diphosphate [RHEA:22328]
  2-[(2R,5Z)-2-carboxy-4-methylthiazol-5(2H)-ylidene]ethyl phosphate + 4-amino-2-methyl-5-(diphosphooxymethyl)pyrimidine + 2 H(+) = thiamine phosphate + CO2 + diphosphate [RHEA:47844]
  2-(2-carboxy-4-methylthiazol-5-yl)ethyl phosphate + 4-amino-2-methyl-5-(diphosphooxymethyl)pyrimidine + 2 H(+) = thiamine phosphate + CO2 + diphosphate [RHEA:47848]

Not placed at a step:
Member: phosphomethylpyrimidine synthase (EC 4.1.99.17). Genes: thiC (ATL17_1157, A0A4R6VX49)
  5-amino-1-(5-phospho-beta-D-ribosyl)imidazole + S-adenosyl-L-methionine = 4-amino-2-methyl-5-(phosphooxymethyl)pyrimidine + CO + 5'-deoxyadenosine + formate + L-methionine + 3 H(+) [RHEA:24840]
Member: thiazole synthase (EC 2.8.1.10). Genes: thiG (ATL17_1154, A0A4R6VWF0)
  [ThiS sulfur-carrier protein]-C-terminal-Gly-aminoethanethioate + 2-iminoacetate + 1-deoxy-D-xylulose 5-phosphate = [ThiS sulfur-carrier protein]-C-terminal Gly-Gly + 2-[(2R,5Z)-2-carboxy-4-methylthiazol-5(2H)-ylidene]ethyl phosphate + 2 H2O + H(+) [RHEA:26297]
Other members. Genes: ATL17_1151 (A0A4R6VWL4)
